A KEGG organism pathway
Organism: Mycobacterium kansasii ATCC 12478 (Prokaryotes > Bacteria > Actinomycetota > Mycobacterium)
The steps and any description are KEGG's general ones. This genome's genes are matched to them by orthology.
Only part of this genome's gene assignments is listed here.

[Reactions]
- Cephalosporin C => (7R)-7-(5-Carboxy-5-oxopentanoyl)aminocephalosporinate. Cephalosporin C + H2O + Oxygen <=> (7R)-7-(5-Carboxy-5-oxopentanoyl)aminocephalosporinate + Ammonia + Hydrogen peroxide (R07400, EC 1.4.3.3). Catalysed by D-amino-acid oxidase: MKAN_00885.
- Penicillin => Penicilloic acid. Penicillin + H2O <=> Penicilloic acid (R06363, EC 3.5.2.6). Catalysed by beta-lactamase class A: MKAN_01845.

The pathway described above: Penicillin and cephalosporin biosynthesis - Mycobacterium kansasii ATCC 12478
KEGG pathway mkn00311
Class: Metabolism > Biosynthesis of other secondary metabolites
